Organism: Bacillus solimangrovi. Proteins placed by automatic annotation (unreviewed entries).

Sub-pathway: (S)-malate from isocitrate
Step 2 of 2: malate synthase (EC 2.3.3.9). Genes: glcB (BFG57_08575, A0A1E5LJQ8)
  glyoxylate + acetyl-CoA + H2O = (S)-malate + CoA + H(+) [RHEA:18181]

Pathway: glyoxylate cycle (carbohydrate metabolism) in Bacillus solimangrovi.
